# Vesicle trafficking > endocytic trafficking > ESCRT-mediated sorting > ESCRT-II complex

Organism: Anthoceros agrestis
Source: MapMan bin assignment (PLAZA 5.0)

Vesicle trafficking > endocytic trafficking > ESCRT-mediated sorting > ESCRT-II complex > component VPS22 (1):
- AagrBONN_evm.TU.Sc2ySwM_228.646

Vesicle trafficking > endocytic trafficking > ESCRT-mediated sorting > ESCRT-II complex > component VPS25 (1):
AagrBONN_evm.TU.Sc2ySwM_228.5837

Vesicle trafficking > endocytic trafficking > ESCRT-mediated sorting > ESCRT-II complex > component VPS36 (3):
AagrBONN_evm.TU.Sc2ySwM_117.426 AagrBONN_evm.TU.Sc2ySwM_369.516 AagrBONN_evm.TU.Sc2ySwM_369.549

Identifier: 22.4.1.2
Parent bin: Vesicle trafficking > endocytic trafficking > ESCRT-mediated sorting
Child terms with annotated genes: Vesicle trafficking > endocytic trafficking > ESCRT-mediated sorting > ESCRT-II complex > component VPS22 (1); Vesicle trafficking > endocytic trafficking > ESCRT-mediated sorting > ESCRT-II complex > component VPS25 (1); Vesicle trafficking > endocytic trafficking > ESCRT-mediated sorting > ESCRT-II complex > component VPS36 (3)
